# Alanine, aspartate and glutamate metabolism - Hydrogenovibrio crunogenus
KEGG pathway tcx00250
Organism: Hydrogenovibrio crunogenus (Prokaryotes > Bacteria > other Gammaproteobacteria > Hydrogenovibrio)
The steps and any description are KEGG's general ones. This genome's genes are matched to them by orthology.
Only part of this genome's gene assignments is listed here.
Class: Metabolism > Amino acid metabolism

## Reactions
Succinate semialdehyde => Succinate. Succinate semialdehyde + NAD+ + H2O <=> Succinate + NADH + H+ (R00713, EC 1.2.1.16). Catalysed by succinate-semialdehyde dehydrogenase / glutarate-semialdehyde dehydrogenase: Tcr_0222, Tcr_1887.
Succinate semialdehyde => Succinate. Succinate semialdehyde + NADP+ + H2O <=> Succinate + NADPH + H+ (R00714, EC 1.2.1.16, 1.2.1.79). Catalysed by succinate-semialdehyde dehydrogenase / glutarate-semialdehyde dehydrogenase: Tcr_0222, Tcr_1887.
L-Glutamate <=> Ammonia + 2-Oxoglutarate. L-Glutamate + NADP+ + H2O <=> 2-Oxoglutarate + Ammonia + NADPH + H+ (R00248, EC 1.4.1.13, 1.4.1.4). Catalysed by glutamate dehydrogenase (NADP+): Tcr_1836; glutamate synthase (NADPH) large chain: Tcr_1957; glutamate synthase (NADPH) small chain: Tcr_1958.
L-Glutamine + 2-Oxoglutarate => L-Glutamate. 2 L-Glutamate + NADP+ <=> L-Glutamine + 2-Oxoglutarate + NADPH + H+ (R00114, EC 1.4.1.13). Catalysed by glutamate synthase (NADPH) large chain: Tcr_1957; glutamate synthase (NADPH) small chain: Tcr_1958.
L-Glutamate => L-Glutamine. ATP + L-Glutamate + Ammonia <=> ADP + Orthophosphate + L-Glutamine (R00253, EC 6.3.1.2). Catalysed by glutamine synthetase: Tcr_0536, Tcr_1347, Tcr_1798.
L-Glutamine => Ammonia + L-Glutamate. L-Glutamine + H2O <=> L-Glutamate + Ammonia (R00256, EC 6.3.5.5). Catalysed by carbamoyl-phosphate synthase large subunit: Tcr_0879; carbamoyl-phosphate synthase small subunit: Tcr_0878.
L-Glutamine => Carbamoyl phosphate. 2 ATP + L-Glutamine + HCO3- + H2O <=> 2 ADP + Orthophosphate + L-Glutamate + Carbamoyl phosphate (R00575, EC 6.3.5.5). Catalysed by carbamoyl-phosphate synthase large subunit: Tcr_0879; carbamoyl-phosphate synthase small subunit: Tcr_0878.
L-Glutamine => D-Glucosamine 6-phosphate. L-Glutamine + D-Fructose 6-phosphate <=> L-Glutamate + D-Glucosamine 6-phosphate (R00768, EC 2.6.1.16). Catalysed by glutamine---fructose-6-phosphate transaminase (isomerizing): Tcr_1692.
L-Glutamine => 5-Phosphoribosylamine. 5-Phosphoribosylamine + Diphosphate + L-Glutamate <=> L-Glutamine + 5-Phospho-alpha-D-ribose 1-diphosphate + H2O (R01072, EC 2.4.2.14). Catalysed by amidophosphoribosyltransferase: Tcr_0808.
L-Aspartate <=> Oxaloacetate. L-Aspartate + 2-Oxoglutarate <=> Oxaloacetate + L-Glutamate (R00355, EC 2.6.1.1). Catalysed by aspartate aminotransferase: Tcr_1755.
L-Aspartate => Oxaloacetate. L-Aspartate + H2O + Oxygen <=> Oxaloacetate + Ammonia + Hydrogen peroxide (R00357, EC 1.4.3.16). Catalysed by L-aspartate oxidase: Tcr_0729.
L-Asparagine => L-Aspartate. L-Asparagine + H2O <=> L-Aspartate + Ammonia (R00485, EC 3.5.1.1). Catalysed by L-asparaginase: Tcr_1235.
L-Aspartate <=> L-Asparagine. ATP + L-Aspartate + L-Glutamine + H2O <=> AMP + Diphosphate + L-Asparagine + L-Glutamate (R00578, EC 6.3.5.4). Catalysed by asparagine synthase (glutamine-hydrolysing): Tcr_0595.
L-Aspartate => N6-(1,2-Dicarboxyethyl)-AMP. GTP + IMP + L-Aspartate <=> GDP + Orthophosphate + N6-(1,2-Dicarboxyethyl)-AMP (R01135, EC 6.3.4.4). Catalysed by adenylosuccinate synthase: Tcr_1094.
N6-(1,2-Dicarboxyethyl)-AMP => Fumarate. N6-(1,2-Dicarboxyethyl)-AMP <=> Fumarate + AMP (R01083, EC 4.3.2.2). Catalysed by adenylosuccinate lyase: Tcr_1137.
L-Aspartate => N-Carbamoyl-L-aspartate. Carbamoyl phosphate + L-Aspartate <=> Orthophosphate + N-Carbamoyl-L-aspartate (R01397, EC 2.1.3.2). Catalysed by aspartate carbamoyltransferase catalytic subunit: Tcr_1829.
L-Aspartate => N-(L-Arginino)succinate. ATP + L-Citrulline + L-Aspartate <=> AMP + Diphosphate + N-(L-Arginino)succinate (R01954, EC 6.3.4.5). Catalysed by argininosuccinate synthase: Tcr_0914.
N-(L-Arginino)succinate => Fumarate. N-(L-Arginino)succinate <=> Fumarate + L-Arginine (R01086, EC 4.3.2.1). Catalysed by argininosuccinate lyase: Tcr_0110.
